Organism: Macaca mulatta

Receptors in cell-cell communication lists:
- CD80: listed by ConnectomeDB2025; inferred from the human pair; PMID 17953528
- CD86: listed by ConnectomeDB2025; inferred from the human pair; PMID 35999394

Ligand: CTLA4